Organism: Pseudomyxococcus hansupus. Proteins placed by automatic annotation (unreviewed entries).

Sub-pathway: heme O from protoheme
Step 1 of 1: heme o synthase (EC 2.5.1.141). Genes: ctaB (A176_001593, A0A0H4WMP3)
  heme b + (2E,6E)-farnesyl diphosphate + H2O = Fe(II)-heme o + diphosphate [RHEA:28070]

Pathway: heme O biosynthesis (porphyrin-containing compound metabolism) in Pseudomyxococcus hansupus.
